Valine, leucine and isoleucine degradation in Belnapia moabensis DSM 16746
Subsystem of EMBL GEMs Belnapia moabensis DSM 16746, a genome-scale metabolic model of Belnapia moabensis DSM 16746. It holds 4 reactions and 4 genes.
The model file names no subsystems; reactions are grouped by the subsystem or pathway that their identifiers have in BiGG, VMH, KEGG or MetaCyc, so a group may be only a fragment of its pathway.

1. 3-hydroxyacyl-CoA dehydratase (3-hydroxyisobutyryl-CoA) (mitochondria) (ECOAH12), EC 4.2.1.17
   H2O + 2-Methylprop-2-enoyl-CoA => (S)-3-Hydroxyisobutyryl-CoA  (cytosol)

2. 2 Methylprop 2 enoyl CoA  2 Methylbut 2 enoyl CoA (ECOAH9ir), EC 4.2.1.17
   H2O + Trans-2-Methylbut-2-enoyl-CoA <=> (S)-3-Hydroxy-2-methylbutyryl-CoA  (cytosol)
   Genes: WP_043340494.1 or WP_043341395.1

3. 3 hydroxyacyl CoA dehydrogenase  2 Methylacetoacetyl CoA (HACD9), EC 1.1.1.35
   NAD+ + (S)-3-Hydroxy-2-methylbutyryl-CoA <=> H+ + NADH + 2-Methyl-3-acetoacetyl-CoA  (cytosol)

4. 2-Methylacetyl-CoA thiolase (MACCOAT), EC 2.3.1.9
   CoA + 2-Methyl-3-acetoacetyl-CoA => Acetyl-CoA + Propanoyl-CoA  (cytosol)
   Genes: WP_043337849.1 or WP_043338004.1